MapMan bin: Chromatin organisation > histone chaperone activities > histone chaperone (NASP)
Species: Lotus japonicus
Database: MapMan bin assignment (MapMan store resource 543)
Identifier: 12.2.5
Parent bin: Chromatin organisation > histone chaperone activities

Genes assigned to this bin (1):
- lotjagi2g1v0396800
